Organism: Mycobacterium parascrofulaceum ATCC BAA-614. Proteins placed by automatic annotation (unreviewed entries).

Member. Genes: hypF (HMPREF0591_6253, D5PJA9)
  C-terminal L-cysteinyl-[HypE protein] + carbamoyl phosphate + ATP + H2O = C-terminal S-carboxamide-L-cysteinyl-[HypE protein] + AMP + phosphate + diphosphate + H(+) [RHEA:55636]

Pathway: [NiFe] hydrogenase maturation (protein modification) in Mycobacterium parascrofulaceum ATCC BAA-614.
